A KEGG organism pathway
Organism: Methanimicrococcus hongohii (Prokaryotes > Archaea > Methanobacteriota > Methanimicrococcus)
The steps and any description are KEGG's general ones. This genome's genes are matched to them by orthology.
Only part of this genome's gene assignments is listed here.

## Reactions
Glycerone phosphate => sn-Glycerol 1-phosphate. sn-Glycerol 1-phosphate + NAD+ <=> Glycerone phosphate + NADH + H+ (R05679, EC 1.1.1.261). Catalysed by glycerol-1-phosphate dehydrogenase [NAD(P)+]: egsA (MmiHf6_07800).
sn-Glycerol 1-phosphate => 3-(O-Geranylgeranyl)-sn-glycerol 1-phosphate. Geranylgeranyl diphosphate + sn-Glycerol 1-phosphate <=> Diphosphate + 3-(O-Geranylgeranyl)-sn-glycerol 1-phosphate (R04158, EC 2.5.1.41). Catalysed by phosphoglycerol geranylgeranyltransferase: MmiHf6_14420.
3-(O-Geranylgeranyl)-sn-glycerol 1-phosphate => 2,3-Bis-(O-geranylgeranyl)-sn-glycerol 1-phosphate. Geranylgeranyl diphosphate + 3-(O-Geranylgeranyl)-sn-glycerol 1-phosphate <=> Diphosphate + 2,3-Bis-(O-geranylgeranyl)-sn-glycerol 1-phosphate (R04520, EC 2.5.1.42). Catalysed by geranylgeranylglycerol-phosphate geranylgeranyltransferase: cyoE_2 (MmiHf6_10950).
2,3-Bis-(O-geranylgeranyl)-sn-glycerol 1-phosphate => CDP-2,3-bis-(O-geranylgeranyl)-sn-glycerol. CTP + 2,3-Bis-(O-geranylgeranyl)-sn-glycerol 1-phosphate <=> Diphosphate + CDP-2,3-bis-(O-geranylgeranyl)-sn-glycerol (R08966, EC 2.7.7.67). Catalysed by CDP-2,3-bis-(O-geranylgeranyl)-sn-glycerol synthase: MmiHf6_07190.
CDP-2,3-bis-(O-geranylgeranyl)-sn-glycerol => 2,3-Bis-(O-geranylgeranyl)-sn-glycero-1-phospho-L-serine. CDP-2,3-bis-(O-geranylgeranyl)-sn-glycerol + L-Serine <=> CMP + 2,3-Bis-(O-geranylgeranyl)-sn-glycero-1-phospho-L-serine (R10255, EC 2.7.8.38). Catalysed by archaetidylserine synthase: MmiHf6_15280.
2,3-Bis-(O-geranylgeranyl)-sn-glycerol 1-phosphate => 2,3-Bis-(O-phytanyl)-sn-glycerol 1-phosphate. 2,3-Bis-(O-phytanyl)-sn-glycerol 1-phosphate + 8 NAD+ <=> 2,3-Bis-(O-geranylgeranyl)-sn-glycerol 1-phosphate + 8 NADH + 8 H+ (R10325, EC 1.3.1.101). Catalysed by digeranylgeranylglycerophospholipid reductase: kmo (MmiHf6_00880).
2,3-Bis-(O-geranylgeranyl)-sn-glycerol 1-phosphate => 2,3-Bis-(O-phytanyl)-sn-glycerol 1-phosphate. 2,3-Bis-(O-phytanyl)-sn-glycerol 1-phosphate + 8 NADP+ <=> 2,3-Bis-(O-geranylgeranyl)-sn-glycerol 1-phosphate + 8 NADPH + 8 H+ (R10326, EC 1.3.1.101). Catalysed by digeranylgeranylglycerophospholipid reductase: kmo.
2,3-Bis-(O-geranylgeranyl)-sn-glycerol 1-phosphate => 2,3-Bis-(O-phytanyl)-sn-glycerol 1-phosphate. 2,3-Bis-(O-phytanyl)-sn-glycerol 1-phosphate + Acceptor <=> 2,3-Bis-(O-geranylgeranyl)-sn-glycerol 1-phosphate + Reduced acceptor (R10331, EC 1.3.7.11). Catalysed by digeranylgeranylglycerophospholipid reductase: kmo.
Glycerone phosphate => sn-Glycerol 1-phosphate. sn-Glycerol 1-phosphate + NADP+ <=> Glycerone phosphate + NADPH + H+ (R05680, EC 1.1.1.261). Catalysed by glycerol-1-phosphate dehydrogenase [NAD(P)+]: egsA.
Phosphatidylglycerol => Cardiolipin. 2 Phosphatidylglycerol <=> Cardiolipin + Glycerol (R07390, EC 2.7.8.-). Catalysed by cardiolipin synthase A/B: clsA (MmiHf6_13470).

Name of this pathway: Glycerophospholipid metabolism - Methanimicrococcus hongohii
KEGG pathway mehf00564
Class: Metabolism > Lipid metabolism
